2-deoxy-D-ribose 1-phosphate degradation in Actinoplanes utahensis

Class: Carbohydrate degradation. Proteins placed by automatic annotation (unreviewed entries).

Sub-pathway: D-glyceraldehyde 3-phosphate and acetaldehyde from 2-deoxy-alpha-D-ribose 1-phosphate
Step 2 of 2: deoxyribose-phosphate aldolase (EC 4.1.2.4). Genes: deoC (MB27_34675, A0A0A6UGE9)
  2-deoxy-D-ribose 5-phosphate = D-glyceraldehyde 3-phosphate + acetaldehyde [RHEA:12821]
